EMBL GEMs Caldibacillus debilis DSM 16016, a genome-scale metabolic model of Caldibacillus debilis DSM 16016: subsystems with one or two reactions
The model file names no subsystems; reactions are grouped by the subsystem or pathway that their identifiers have in BiGG, VMH, KEGG or MetaCyc, so a group may be only a fragment of its pathway.

Ubiquinone and other terpenoid-quinone biosynthesis
- 2-Oxoglutarate + H+ + Isochorismate => 2-Succinyl-6-hydroxy-2,4-cyclohexadiene-1-carboxylate + CO2 + Pyruvate in the cytosol. 2 succinyl 6 hydroxy 2 4 cyclohexadiene 1 carboxylate synthase (EC 2.2.1.9, 2.5.1.64, 4.1.1.71), encoded by WP_020156856.1.

Benzoate degradation
- CoA + 3-Oxoadipyl-CoA => Acetyl-CoA + Succinyl-CoA in the cytosol. 3-oxoadipyl-CoA thiolase (EC 2.3.1.174), encoded by WP_020156021.1.

Urea cycle and metabolism of amino groups
- 4-Aminobutanal + H2O + NADP+ => 4-Aminobutanoate + 2 H+ + NADPH in the cytosol. 4-Aminobutyraldehyde:NAD+ oxidoreductase (EC 1.2.1.3), encoded by WP_081626269.1.

Vitamins and Cofactor Biosynthesis
- CoA + H2O => 2 H+ + Pantetheine 4'-phosphate + Adenosine 3',5'-bisphosphate in the cytosol. Acyl Carrier Protein Synthase (EC 3.6.1.-), encoded by WP_020155981.1.
- D-4'-Phosphopantothenate + CTP + L-Cysteine => N-((R)-4-Phosphopantothenoyl)-L-cysteine + CDP + H+ + Phosphate in the cytosol. Phosphopantothenate-cysteine ligase (EC 6.3.2.5), encoded by WP_020155427.1.

Propanoate metabolism
- ATP + CoA + Propionate (n-C3:0) => AMP + Propanoyl-CoA + Diphosphate in the cytosol. Acetyl-CoA synthase (propionate) (EC 6.2.1.17), encoded by WP_020155754.1 or WP_026500115.1.
- ATP + Bicarbonate + Propanoyl-CoA => ADP + H+ + (S)-Methylmalonyl-CoA + Phosphate in the cytosol. Propionyl-CoA carboxylase (EC 6.4.1.3), encoded by WP_020155629.1 or WP_026499851.1 or (WP_020155630.1 and WP_026499851.1).

Alternate Carbon, Butanediol Metabolism
- CoA + NAD+ + R Acetoin => Acetaldehyde + Acetyl-CoA + H+ + NADH in the cytosol. Acetoin dehydrogenase, encoded by WP_020156961.1 and WP_020156962.1 and WP_026500114.1.

Pyruvate Met
- Acetyl phosphate + H2O => Acetate + H+ + Phosphate in the cytosol. Acylphosphatase (2) (EC 3.6.1.7), encoded by WP_020155026.1.

Nucleotides
- DAMP + DATP <=> 2 DADP in the cytosol. Adenylate kinase (d form), encoded by WP_020155533.1.

IMP Biosynthesis
- 5-amino-1-(5-phospho-D-ribosyl)imidazole + CO2 <=> 5-amino-1-(5-phospho-D-ribosyl)imidazole-4-carboxylate + H+ in the cytosol. Phosphoribosylaminoimidazole carboxylase (EC 4.1.1.21), no gene assigned.

Redox Metabolism
- Formaldehyde + H2O + NAD+ => Formate + 2 H+ + NADH in the cytosol. Aldehyde dehydrogenase  formaldehyde  NAD (EC 1.2.1.46), encoded by WP_020153292.1.

Ubiquinone Biosynthesis
- 2-Demethylmenaquinone 8 + S-Adenosyl-L-methionine + H+ => S-Adenosyl-L-homocysteine + Menaquinol 8 in the cytosol. S-adenosylmethione:2-demthylmenaquinone methyltransferase (menaquinone 8), encoded by WP_020154485.1.

ARG transport
- Ornithine [cytosol] + L-Arginine [extracellular space] <=> L-Arginine [cytosol] + Ornithine [extracellular space]. Arginine/ornithine antiporter, encoded by WP_026500011.1.

Glycine, serine and threonine metabolism
- Betaine aldehyde + H2O + NAD+ => Glycine betaine + 2 H+ + NADH in the cytosol. Betaine-aldehyde dehydrogenase (EC 1.2.1.8), encoded by WP_020153292.1.
- Glycine + H+ + Lipoylprotein => CO2 + S Aminomethyldihydrolipoylprotein in the cytosol. Glycine-cleavage complex (EC 1.4.4.2), encoded by WP_020154081.1 and WP_020154082.1.

Aromatic Compound degradation
- NAD+ + Benzyl alcohol <=> H+ + NADH + Benzaldehyde in the cytosol. Benzyl alcohol dehydrogenase (EC 1.1.1.90), encoded by WP_020156763.1.
- H2O + NAD+ + Benzaldehyde => 2 H+ + NADH + Benzoate in the cytosol. Benzaldehyde dehydrogenase (EC 1.2.1.29), no gene assigned.

Cellulose Metabolism
- Phosphate + Cellobiose <=> D-Glucose 1-phosphate + D-Glucose in the cytosol. Cellobiose phosphorylase (EC 2.4.1.20), encoded by WP_020153195.1.

Other function
- Choline + FAD => Betaine aldehyde + FADH2 in the cytosol. Choline dehydrogenase  FAD dependent (EC 1.1.99.1), no gene assigned.

Alternate Carbon and Nitrogen source, Amines and Polyamines Metabolism
- H2O + Choline sulfate => Choline + H+ + Sulfate in the cytosol. CHOLINE-SULFATASE-RXN (EC 3.1.6.6), no gene assigned.

Other Amino Acid Metabolism
- D-Alanine + H2O + O2 => Hydrogen peroxide + Ammonium + Pyruvate in the cytosol. D amino acid oxidase (EC 1.4.3.3), encoded by WP_020153400.1.

Fatty acid synthesis
- 3 H+ + Malonyl-[acyl-carrier protein] + 2 NADPH + Octadecanoyl-ACP (n-C18:0ACP) => Acyl carrier protein + CO2 + H2O + 2 NADP+ + Eicosanoyl-ACP (n-C20:0) in the cytosol. Fatty acid biosynthesis (n-C20:0), no gene assigned.

Fructose and mannose metabolism
- D-Fructose 1-phosphate <=> Dihydroxyacetone phosphate + D-Glyceraldehyde in the cytosol. D Fructose 1 phosphate D glyceraldehyde 3 phosphate lyase (EC 4.1.2.13), encoded by WP_020154177.1.
- NAD+ + D-Sorbitol => D-Fructose + H+ + NADH in the cytosol. D sorbitol dehydrogenase  D fructose producing (EC 1.1.1.15), encoded by WP_020154886.1.

Phosphate and sulfur
- Methanesulfonate + O2 + Flavin mononucleotide reduced => Formaldehyde + FMN + H+ + H2O + Sulfite in the cytosol. FmnRD dependent monooxygenase  methanesulfonate, no gene assigned.

One carbon pool by folate
- 5,6,7,8-Tetrahydrofolate + S Aminomethyldihydrolipoylprotein => 5,10-Methylenetetrahydrofolate + Ammonium + Dihydrolipolprotein in the cytosol. Glycine cleavage complex (EC 2.1.2.10), encoded by WP_020154080.1.

Putative Transporters
- 4-Aminobutanoate [cytosol] + L-Glutamate [extracellular space] <=> L-Glutamate [cytosol] + 4-Aminobutanoate [extracellular space]. 4-aminobutyrate/glutamate antiport, no gene assigned.

Calvin cycle/Pentose phosphate pathway
- (R)-S-Lactoylglutathione <=> Reduced glutathione + Methylglyoxal in the cytosol. Glyoxalase I; Ni-dependent (EC 4.4.1.5), no gene assigned.

Terpenoid backbone biosynthesis
- Hydroxymethylglutaryl CoA => Acetoacetate + Acetyl-CoA in the cytosol. Hydroxymethylglutaryl-CoA lyase (EC 4.1.3.4), encoded by WP_020154471.1.

Central Metabolism
- Myo-Inositol + NAD+ => H+ + NADH + 2-Inosose in the cytosol. Inositol 2-dehydrogenase (EC 1.1.1.18), encoded by WP_020154939.1.

Channel-type facilitator
- Potassium [cytosol] + H+ [extracellular space] => H+ [cytosol] + Potassium [extracellular space]. Potassium transport out via proton antiport, encoded by WP_020156670.1 or WP_020156672.1 or WP_020156673.1 or WP_020156674.1 or WP_020156675.1 or WP_040369658.1.

Inositol phosphate metabolism
- D-Glucose 6-phosphate => 1D-myo-Inositol 1-phosphate in the cytosol. Myo Inositol 1 phosphate synthase (EC 5.5.1.4), encoded by WP_020156315.1.

1 2 Propanediol Catabolism
- CoA + NAD+ + Propanal <=> H+ + NADH + Propanoyl-CoA in the cytosol. Methylmalonate-semialdehyde dehydrogenase (propanol) (EC 1.2.1.87), no gene assigned.

Mannitol Metabolism
- NAD+ + D-Mannitol => D-Fructose + H+ + NADH in the cytosol. Mannitol dehydrogenase (fructose) (EC 1.1.1.67), encoded by WP_020154886.1.
- NAD+ + D-Mannitol <=> H+ + D-Mannose + NADH in the cytosol. Mannitol dehydrogenase (EC 1.1.1.255), encoded by WP_020154886.1.

Nicotinate and nicotinamide metabolism
- H+ + Nicotinate + 5-Phospho-alpha-D-ribose 1-diphosphate => Nicotinate D-ribonucleotide + Diphosphate in the cytosol. NAPRTase (EC 2.4.2.11), encoded by WP_040369656.1.

Biomass and maintenance functions
- ATP + H2O => ADP + H+ + Phosphate in the cytosol. Nucleoside-triphosphatase (ATP) (EC 3.6.4.9), encoded by WP_020153961.1 or WP_020154594.1 or WP_026499935.1.
- ATP + H2O => ADP + H+ + Phosphate in the cytosol. ATP maintenance requirement (EC 3.6.1.15, 3.6.1.3, 3.6.1.5), spontaneous (no gene).

Photorespiration/Glyoxylate Degredation
- H+ + Oxalate => CO2 + Formate in the cytosol. Oxalate decarboxylase (EC 4.1.1.2), encoded by WP_020155178.1.

Histidine metabolism
- ATP + Alpha-D-Ribose 5-phosphate <=> AMP + H+ + 5-Phospho-alpha-D-ribose 1-diphosphate in the cytosol. Phosphoribosylpyrophosphate synthetase (EC 2.7.6.1), encoded by WP_020154616.1 or WP_020154993.1.

Raffinose Metabolism
- H2O + Raffinose => D-Fructose + Melibiose in the cytosol. Raffinose hydrolyzing enzyme (EC 3.2.1.26), encoded by WP_020156499.1.

Secondary transporters
- H+ [extracellular space] + D-Sorbitol [extracellular space] => H+ [cytosol] + D-Sorbitol [cytosol]. D sorbitol transport in via proton symport, no gene assigned.

Oxidoreduction of electron transfer metabolites
- H+ + NADPH + Succinyl-CoA <=> CoA + NADP+ + Succinic semialdehyde in the cytosol. Succinyl-coA reductase (NADPH) (EC 1.2.1.76), encoded by WP_026499638.1.

Cofactor and Prosthetic Group Metabolism
- Hydrogen peroxide + Reduced thioredoxin => 2 H2O + Oxidized thioredoxin in the cytosol. Hydrogen peroxide reductase (thioredoxin) (EC 1.11.1.16), encoded by WP_020153142.1 and WP_020153741.1.

Thiamine metabolism
- H2O + Thiamin => 4-Amino-5-hydroxymethyl-2-methylpyrimidine + 4-Methyl-5-(2-hydroxyethyl)-thiazole + H+ in the cytosol. Thiaminase (EC 3.5.99.2), no gene assigned.

Tryptophan metabolism
- 2-Oxoglutarate + L-Tryptophan <=> L-Glutamate + Indolepyruvate in the cytosol. Tryptophan transaminase (EC 2.6.1.27), encoded by WP_020153561.1.

Aminosugar metabolism
- H2O + UDP-N-acetyl-D-glucosamine => N-Acetyl-D-mannosamine + H+ + UDP in the cytosol. UDP-N-acetyl-D-glucosamine 2-epimerase (Hydrolysis) (EC 5.1.3.7), encoded by WP_026499759.1.

UREA CYCLE
- 2 H+ + H2O + Urea => CO2 + 2 Ammonium in the cytosol. Urease (EC 3.5.1.5), no gene assigned.